One subsystem of AGORA2 Bacteroides stercoris ERR1204039, a genome-scale metabolic model of Bacteroides stercoris ERR1204039, version 2.01: 3 reactions and 3 genes.

- Acetyl-CoA + ATP + Bicarbonate → ADP + proton + Malonyl-CoA + hydrogenphosphate in the cytosol. Acetyl Coenzyme A Carboxylase (EC 6.4.1.2), no gene assigned.
- acyl carrier protein + Malonyl-CoA ⇌ Coenzyme A + Malonyl-[acyl-carrier protein] in the cytosol. Malonyl Coenzyme A-Acp Transacylase (EC 2.3.1.85), encoded by ERR1204039.contigs.RAST.CDS.1546.
- acyl carrier protein + Acetyl-CoA ⇌ Acetyl-ACP + Coenzyme A in the cytosol. Acetyl Coenzyme A Acp Transacylase (EC 2.3.1.38), encoded by ERR1204039.contigs.RAST.CDS.3342 and ERR1204039.contigs.RAST.CDS.303.

Genes: ERR1204039.contigs.RAST.CDS.3342, ERR1204039.contigs.RAST.CDS.303, ERR1204039.contigs.RAST.CDS.1546

Subsystem: Fatty acid oxidation